Riboflavin metabolism in unclassified Clostridiales 5 (metagenomic species pangenome msp_0317)
Subsystem of Gut microbiome atlas model msp_0317, a genome-scale metabolic model of unclassified Clostridiales 5 (metagenomic species pangenome msp_0317). It holds 4 reactions.
The model file names no subsystems; reactions are grouped by the subsystem or pathway that their identifiers have in BiGG, VMH, KEGG or MetaCyc, so a group may be only a fragment of its pathway.

- H2O + 5-Amino-6--5-phosphoribitylaminouracil => Phosphate + H+ + 4--1-D-Ribitylamino-5-aminouracil in the cytosol. pyrimidine phosphatase (EC 3.1.3.-), no gene assigned.
- ATP + FMN => PPi + FAD in the cytosol. ATP:FMN adenylyltransferase (EC 2.7.7.2), no gene assigned.
- H2O + FMN => Phosphate + H+ + Riboflavin in the cytosol. Riboflavin-5-phosphate phosphohydrolase (acid optimum) (EC 3.1.3.2), no gene assigned.
- ATP + Riboflavin => ADP + FMN in the cytosol. ATP:riboflavin 5'-phosphotransferase (EC 2.7.1.26), no gene assigned.